Protein lipoylation via endogenous pathway in Gordonia jinghuaiqii

Class: Protein modification. Proteins placed by automatic annotation (unreviewed entries).

Sub-pathway: protein N(6)-(lipoyl)lysine from octanoyl-[acyl-carrier-protein]
Step 1 of 2: lipoyl(octanoyl) transferase (EC 2.3.1.181). Genes: lipB (H1R19_14845, A0A7D7QFU7)
  octanoyl-[ACP] + L-lysyl-[protein] = N(6)-octanoyl-L-lysyl-[protein] + holo-[ACP] + H(+) [RHEA:17665]
Step 2 of 2: lipoyl synthase (EC 2.8.1.8). Genes: lipA (H1R19_14850, A0A7D7LPR2)
  [[Fe-S] cluster scaffold protein carrying a second [4Fe-4S](2+) cluster] + N(6)-octanoyl-L-lysyl-[protein] + 2 oxidized [2Fe-2S]-[ferredoxin] + 2 S-adenosyl-L-methionine + 4 H(+) = [[Fe-S] cluster scaffold protein] + N(6)-[(R)-dihydrolipoyl]-L-lysyl-[protein] + 4 Fe(3+) + 2 hydrogen sulfide + 2 5'-deoxyadenosine + 2 L-methionine + 2 reduced [2Fe-2S]-[ferredoxin] [RHEA:16585]
